One subsystem of 2652276.4 (emmamglass/ProbioticsAndWomensHealth), a genome-scale metabolic model of Holdemanella porci: 10 reactions and 11 genes.
The model file names no subsystems; reactions are grouped by the subsystem or pathway that their identifiers have in BiGG, VMH, KEGG or MetaCyc, so a group may be only a fragment of its pathway.
The model names genes by KEGG entries, such as mhw:ACT01_03030. These are probably homologs, not this organism's own genes.

- (R)-S-Lactoylglutathione <=> 2-Oxopropanal + GSH in the cytosol. (R)-S-Lactoylglutathione methylglyoxal-lyase (isomerizing) (EC 4.4.1.5), encoded by mhw:ACT01_03030.
- H2O + (R)-S-Lactoylglutathione <=> GSH + H+ + D-Lactate in the cytosol. Glyoxalase Ii (EC 3.1.2.6), encoded by fro:AALO17_11180.
- D-Lactate + NAD <=> NADH + Pyruvate + H+ in the cytosol. D-Lactate Dehydrogenase (EC 1.1.1.28), encoded by trz:GWP43_10000.
- ATP + Phosphate + Pyruvate => PPi + AMP + Phosphoenolpyruvate + 2 H+ in the cytosol. Ppdk (EC 2.7.9.1), encoded by absi:A9CBEGH2_02550.
- NTP + Pyruvate <=> NDP + Phosphoenolpyruvate + H+ in the cytosol. NTP:pyruvate O2-phosphotransferase (EC 2.7.1.40), encoded by fro:AALO17_07530.
- CoA + Pyruvate <=> Acetyl-CoA + Formate in the cytosol. Pyruvate Formate Lyase (EC 2.3.1.54), encoded by mfun:GXM21_03035 or aarg:Aargi30884_12240.
- Propionate + Acetyl-CoA <=> Acetate + Propionyl-CoA in the cytosol. Acetyl-CoA:propanoate CoA-transferase (EC 2.8.3.1), encoded by euc:EC1_11870.
- NAD + L-Malate <=> NADH + CO2 + Pyruvate in the cytosol. 'malic' enzyme (EC 1.1.1.38, 1.1.1.39), encoded by fro:AALO17_17430.
- L-Lactate <=> D-Lactate in the cytosol. Lactate Racemase (EC 5.1.2.1), encoded by ehl:EHLA_2288.
- Acetylphosphate + H2O => Phosphate + Acetate + H+ in the cytosol. Acylphosphatase (EC 3.6.1.7), encoded by paef:R50345_14440.

Genes: euc:EC1_11870, absi:A9CBEGH2_02550, trz:GWP43_10000, mhw:ACT01_03030, fro:AALO17_07530, mfun:GXM21_03035, aarg:Aargi30884_12240, fro:AALO17_11180, paef:R50345_14440, ehl:EHLA_2288, fro:AALO17_17430

Subsystem: Pyruvate metabolism